# Glycerolipid metabolism - Campylobacter jejuni subsp. jejuni NCTC 11168 = ATCC 700819
KEGG pathway cje00561
Organism: Campylobacter jejuni subsp. jejuni NCTC 11168 = ATCC 700819 (Prokaryotes > Bacteria > Campylobacterota > Campylobacter)
The steps and any description are KEGG's general ones. This genome's genes are matched to them by orthology.
Class: Metabolism > Lipid metabolism

[Reactions]
- 1-Acyl-sn-glycerol 3-phosphate => Phosphatidate. Phosphatidate + CoA <=> 1-Acyl-sn-glycerol 3-phosphate + Acyl-CoA (R02241, EC 2.3.1.51). Catalysed by 1-acyl-sn-glycerol-3-phosphate acyltransferase: plsC (Cj0516).
- Acyl phosphate + sn-Glycerol 3-phosphate => 1-Acyl-sn-glycerol 3-phosphate. Acyl phosphate + sn-Glycerol 3-phosphate <=> 1-Acyl-sn-glycerol 3-phosphate + Orthophosphate (R12241, EC 2.3.1.275). Catalysed by acyl phosphate:glycerol-3-phosphate acyltransferase: Cj0357c.
- 1,2-Diacyl-sn-glycerol => Phosphatidate. ATP + 1,2-Diacyl-sn-glycerol <=> ADP + Phosphatidate (R02240, EC 2.7.1.107). Catalysed by diacylglycerol kinase (ATP): dgkA (Cj0257).
- Glycerol <=> D-Glyceraldehyde. Glycerol + NADP+ <=> D-Glyceraldehyde + NADPH + H+ (R01041, EC 1.1.1.2). Catalysed by alcohol dehydrogenase (NADP+): Cj1548c.
- Acyl-[acyl-carrier protein] => Acyl phosphate. Acyl-[acyl-carrier protein] + Orthophosphate <=> Acyl phosphate + Acyl-carrier protein (R12240, EC 2.3.1.274). Catalysed by phosphate acyltransferase: plsX (Cj0329c).
